Isoprenoid biosynthesis in Pelobacter propionicus DSM 2379

Genome GCF_000015045.1 (Thermodesulfobacteriota); 9 of 18 orthologous groups present.

- GpsA, Glycerol-3-phosphate dehydrogenase (COG0240; EC 1.1.1.94): PPRO_RS00035 (WP_011733963.1, 339 aa)
  (1) sn-glycerol 3-phosphate + NAD(+) = dihydroxyacetone phosphate + NADH + H(+). (2) sn-glycerol 3-phosphate + NADP(+) = dihydroxyacetone phosphate + NADPH + H(+)
- Idi, Isopentenyldiphosphate isomerase (COG1443; EC 5.3.3.2): PPRO_RS16190 (WP_011737062.1, 178 aa)
  isopentenyl diphosphate = dimethylallyl diphosphate
- Dxr, 1-deoxy-D-xylulose 5-phosphate reductoisomerase (COG0743; EC 1.1.1.267): PPRO_RS10170 (WP_011735924.1, 386 aa)
  2-C-methyl-D-erythritol 4-phosphate + NADP(+) = 1-deoxy-D-xylulose 5-phosphate + NADPH + H(+)
- IspA, Geranylgeranyl pyrophosphate synthase (COG0142; EC 2.5.1.10): PPRO_RS09960 (WP_011735881.1, 322 aa), PPRO_RS11895 (WP_011736266.1, 297 aa)
  isopentenyl diphosphate + (2E)-geranyl diphosphate = (2E,6E)-farnesyl diphosphate + diphosphate
- IspD, 2-C-methyl-D-erythritol 4-phosphate cytidylyltransferase (COG1211; EC 2.7.7.60): PPRO_RS13735 (WP_011736621.1, 271 aa), PPRO_RS14735 (WP_011736802.1, 238 aa)
  2-C-methyl-D-erythritol 4-phosphate + CTP + H(+) = 4-CDP-2-C-methyl-D-erythritol + diphosphate
- IspE, 4-diphosphocytidyl-2-C-methyl-D-erythritol 2-phosphate synthase (COG1947; EC 2.7.1.148): PPRO_RS03615 (WP_011734681.1, 280 aa)
  4-CDP-2-C-methyl-D-erythritol + ATP = 4-CDP-2-C-methyl-D-erythritol 2-phosphate + ADP + H(+)
- IspF, 2-C-methyl-D-erythritol 2,4-cyclodiphosphate synthase (COG0245; EC 4.6.1.12): PPRO_RS00055 (WP_011733968.1, 158 aa)
  4-CDP-2-C-methyl-D-erythritol 2-phosphate = 2-C-methyl-D-erythritol 2,4-cyclic diphosphate + CMP
- IspG, 4-hydroxy-3-methylbut-2-enyl diphosphate synthase IspG/GcpE (COG0821; EC 1.17.7.1;EC 1.17.7.3): PPRO_RS08725 (WP_011735640.1, 348 aa)
  (2E)-4-hydroxy-3-methylbut-2-enyl diphosphate + 2 oxidized [2Fe-2S]-[ferredoxin] + H2O = 2-C-methyl-D-erythritol 2,4-cyclic diphosphate + 2 reduced [2Fe-2S]-[ferredoxin] + H(+); (2E)-4-hydroxy-3-methylbut-2-enyl diphosphate + oxidized [flavodoxin] + H2O + 2 H(+) = 2-C-methyl-D-erythritol 2,4-cyclic diphosphate + reduced [flavodoxin]
- IspH, 4-Hydroxy-3-methylbut-2-enyl diphosphate reductase IspH (COG0761; EC 1.17.7.4): PPRO_RS06695 (WP_011735262.1, 280 aa)
  (1) isopentenyl diphosphate + 2 oxidized [2Fe-2S]-[ferredoxin] + H2O = (2E)-4-hydroxy-3-methylbut-2-enyl diphosphate + 2 reduced [2Fe-2S]-[ferredoxin] + 2 H(+). (2) dimethylallyl diphosphate + 2 oxidized [2Fe-2S]-[ferredoxin] + H2O = (2E)-4-hydroxy-3-methylbut-2-enyl diphosphate + 2 reduced [2Fe-2S]-[ferredoxin] + 2 H(+)
Not found in this genome: GlpA (COG0578), DAK1 (COG2376), GldA (COG0371), PksG (COG3425), HMG1 (COG1257), ERG12 (COG1577), ERG8 (COG3890), MVD1 (COG3407), LldD (COG1304)
